AMP biosynthesis via salvage pathway in Carlito syrichta

Class: Purine metabolism. Proteins placed by automatic annotation (unreviewed entries).

Sub-pathway: AMP from adenosine
Step 1 of 1: adenosine kinase (EC 2.7.1.20). Genes: ADK (A0A1U7U5E5)
  adenosine + ATP = AMP + ADP + H(+) [RHEA:20824]
